Organism: Brachypodium distachyon. Proteins placed by automatic annotation (unreviewed entries).

Member: L-gulonolactone oxidase (EC 1.1.3.8). Genes: LOC100824967 (I1GU09), LOC104583572 (I1I207), LOC100840029 (I1I209), LOC100831264 (I1I390), LOC100846108 (A0A0Q3J9J3), LOC100839560 (A0A0Q3NBI7), BRADI_3g18170v3 (A0A2K2CXY6)
  L-gulono-1,4-lactone + O2 = L-ascorbate + H2O2 + H(+) [RHEA:32363]
Other members. Genes: LOC100840661 (I1IUJ1), BRADI_2g10435v3 (A0A0Q3FWW9), BRADI_3g19380v3 (A0A2K2CY94)

Pathway: L-ascorbate biosynthesis (cofactor biosynthesis) in Brachypodium distachyon.
